A KEGG organism pathway
Organism: Pipistrellus kuhlii (Kuhl's pipistrelle) (Eukaryotes > Animals > Mammals > Chiroptera)
The steps and any description are KEGG's general ones. This genome's genes are matched to them by orthology.

## Interactions and regulation (reference wiring, genes placed by orthology)
  Key: -> activation, -| inhibition, => induced expression, =| repressed expression, --- binding, -+- dissociation, ..> indirect effect, -/- lost interaction, ... state change.
  TNF -> TNFRSF1A
  TNFRSF1A -> NFKB1/RELA (indirect effect)
  NFKB1/RELA => IL6
  IL6 -> IL6R
  IL6R => SOCS3 (indirect effect)
  SOCS3 -| IRS1/IRS2
  IRS1/IRS2 -> PIK3CB group (PIK3CB, PIK3CA, PIK3CD, PIK3R1, PIK3R2, 118722550 [PIK3R1_2_3])
  PIK3CB group -> AKT2/AKT1/AKT3 (indirect effect)
  AKT2/AKT1/AKT3 -| GSK3A/GSK3B (phosphorylation)
  INS -> INSR
  INSR -> IRS1/IRS2
  LEP -> LEPR
  LEPR -> PRKAA1 group (PRKAA1, PRKAA2, PRKAB2, PRKAB1, PRKAG2, PRKAG3, PRKAG1) (indirect effect)
  D-Glucose -> MLXIPL/MLXIP/MLX
  MLXIPL/MLXIP/MLX => PKLR
  NR1H3 --- RXRA
  the complex of NR1H3 + RXRA => SREBF1
  ADIPOQ -> ADIPOR1/ADIPOR2/118723945 [ADIPOR]
  ADIPOQ -> PPARA (indirect effect)
  ADIPOR1/ADIPOR2/118723945 [ADIPOR] -> PRKAA1 group (indirect effect)
  PPARA --- RXRA
  Fatty acid -> PPARA; CDC42; RAC1; TNF; ERN1; EIF2AK3 (indirect effect)
  Fatty acid -> FASLG
  TNF -> MAPK9/MAPK10/MAPK8 (indirect effect)
  MAPK9/MAPK10/MAPK8 -> ITCH (phosphorylation)
  ITCH -> CASP8 (indirect effect)
  CASP8 -> BID
  BID -> 118717745 [CYC]/118727795 [CYC] (indirect effect)
  118717745 [CYC]/118727795 [CYC] -> CASP3; CASP7 (indirect effect)
  RAC1 -> MAP3K11
  MAP3K11 -> MAPK9/MAPK10/MAPK8 (indirect effect)
  MAPK9/MAPK10/MAPK8 -> FOS/JUN
  CDC42 -> MAP3K11
  EIF2AK3 phosphorylates EIF2S1
  EIF2S1 -> ATF4
  ATF4 -> DDIT3
  DDIT3 -> BCL2L11
  BCL2L11 -> BAX
  ERN1 -> TRAF2; XBP1
  XBP1 => CEBPA
  TRAF2 -> MAP3K5; IKBKB
  MAP3K5 -> MAPK9/MAPK10/MAPK8
  IKBKB -> NFKB1/RELA
  NFKB1/RELA => IL1A/IL1B; TNF
  FASLG -> FAS
  FAS -> CASP8 (indirect effect)

## Genes
  SDHA (118703013): succinate dehydrogenase [ubiquinone] flavoprotein subunit, mitochondrial isoform X1 [K00234; EC 1.3.5.1]
  SDHB (118723185): succinate dehydrogenase [ubiquinone] iron-sulfur subunit, mitochondrial [K00235; EC 1.3.5.1]
  SDHC (118716881): succinate dehydrogenase (ubiquinone) cytochrome b560 subunit [K00236]
  118717411: succinate dehydrogenase (ubiquinone) cytochrome b560 subunit [K00236]
  SDHD (118713049): succinate dehydrogenase (ubiquinone) membrane anchor subunit [K00237]
  118730436: succinate dehydrogenase (ubiquinone) membrane anchor subunit [K00237]
  118716045: cytochrome b-c1 complex subunit Rieske, mitochondrial [K00411; EC 7.1.1.8]
  118710171: ubiquinol-cytochrome c reductase cytochrome c1 subunit [K00413]
  118715700: cytochrome b-c1 complex subunit 1, mitochondrial [K00414]
  118731569: cytochrome b-c1 complex subunit 2, mitochondrial [K00415]
  118722556: ubiquinol-cytochrome c reductase subunit 6 [K00416]
  118718132: ubiquinol-cytochrome c reductase subunit 7 [K00417]
  118711005: ubiquinol-cytochrome c reductase subunit 8 [K00418]
  118725562: ubiquinol-cytochrome c reductase subunit 9 [K00419]
  118710900: cytochrome b-c1 complex subunit 10 [K00420]
  PIK3CB (118715291): phosphatidylinositol 4,5-bisphosphate 3-kinase catalytic subunit beta isoform isoform X1 [K00922; EC 2.7.1.153]
  PIK3CA (118722506): phosphatidylinositol 4,5-bisphosphate 3-kinase catalytic subunit alpha isoform isoform X1 [K00922; EC 2.7.1.153]
  PIK3CD (118731984): phosphatidylinositol 4,5-bisphosphate 3-kinase catalytic subunit delta isoform isoform X1 [K00922; EC 2.7.1.153]
  BAX (118712174): apoptosis regulator BAX isoform X1 [K02159]
  CASP3 (118729116): caspase-3 isoform X1 [K02187; EC 3.4.22.56]
  118728843: cytochrome c oxidase subunit 5A, mitochondrial [K02264]
  118731633: cytochrome c oxidase subunit 6A2, mitochondrial isoform X1 [K02266]
  118718563: LOW QUALITY PROTEIN: cytochrome c oxidase subunit 6B1-like [K02267]
  118720480: cytochrome c oxidase subunit 6B1 [K02267]
  118703449: cytochrome c oxidase subunit 7C, mitochondrial [K02272]
  118730109: cytochrome c oxidase subunit 7C, mitochondrial [K02272]
  118704195: cytochrome c oxidase subunit 8C, mitochondrial [K02273]
  118707294: cytochrome c oxidase subunit 8A, mitochondrial [K02273]
  NFKB1 (118703354): nuclear factor NF-kappa-B p105 subunit isoform X1 [K02580]
  PIK3R1 (118703803): phosphatidylinositol 3-kinase regulatory subunit alpha isoform X1 [K02649]
  118722550: phosphatidylinositol 3-kinase regulatory subunit gamma [K02649]
  PIK3R2 (118725879): phosphatidylinositol 3-kinase regulatory subunit beta isoform X1 [K02649]
  GSK3B (118724168): glycogen synthase kinase-3 beta isoform X1 [K03083; EC 2.7.11.26]
  TNF (118716986): tumor necrosis factor [K03156]
  TNFRSF1A (118728672): tumor necrosis factor receptor superfamily member 1A [K03158]
  TRAF2 (118707045): TNF receptor-associated factor 2 [K03173; EC 2.3.2.27]
  EIF2S1 (118716512): eukaryotic translation initiation factor 2 subunit 1 [K03237]
  NDUFS1 (118709083): NADH-ubiquinone oxidoreductase 75 kDa subunit, mitochondrial [K03934; EC 7.1.1.2]
  NDUFS2 (118716885): NADH dehydrogenase [ubiquinone] iron-sulfur protein 2, mitochondrial [K03935; EC 7.1.1.2]
  NDUFS3 (118712434): NADH dehydrogenase [ubiquinone] iron-sulfur protein 3, mitochondrial [K03936; EC 7.1.1.2]
  NDUFS4 (118703486): NADH dehydrogenase (ubiquinone) Fe-S protein 4 [K03937]
  118714081: NADH dehydrogenase (ubiquinone) Fe-S protein 5 [K03938]
  NDUFS5 (118723961): NADH dehydrogenase (ubiquinone) Fe-S protein 5 [K03938]
  NDUFS6 (118703221): NADH dehydrogenase (ubiquinone) Fe-S protein 6 [K03939]
  NDUFS7 (118711788): NADH dehydrogenase [ubiquinone] iron-sulfur protein 7, mitochondrial [K03940; EC 7.1.1.2]
  NDUFS8 (118706857): NADH dehydrogenase [ubiquinone] iron-sulfur protein 8, mitochondrial [K03941; EC 7.1.1.2]
  NDUFV1 (118706949): NADH dehydrogenase [ubiquinone] flavoprotein 1, mitochondrial [K03942; EC 7.1.1.2]
  NDUFV2 (118707768): NADH dehydrogenase [ubiquinone] flavoprotein 2, mitochondrial [K03943; EC 7.1.1.2]
  NDUFV3 (118723898): NADH dehydrogenase (ubiquinone) flavoprotein 3 [K03944]
  NDUFA1 (118722188): NADH dehydrogenase (ubiquinone) 1 alpha subcomplex subunit 1 [K03945]
  118729080: NADH dehydrogenase (ubiquinone) 1 alpha subcomplex subunit 1 [K03945]
  NDUFA2 (118711540): NADH dehydrogenase (ubiquinone) 1 alpha subcomplex subunit 2 [K03946]
  NDUFA3 (118721881): NADH dehydrogenase (ubiquinone) 1 alpha subcomplex subunit 3 [K03947]
  118705883: NADH dehydrogenase (ubiquinone) 1 alpha subcomplex subunit 4 [K03948]
  COXFA4 (118714248): NADH dehydrogenase (ubiquinone) 1 alpha subcomplex subunit 4 [K03948]
  COXFA4L2 (118728916): NADH dehydrogenase (ubiquinone) 1 alpha subcomplex subunit 4 [K03948]
  NDUFA5 (118712232): NADH dehydrogenase (ubiquinone) 1 alpha subcomplex subunit 5 [K03949]
  NDUFA6 (118712080): NADH dehydrogenase (ubiquinone) 1 alpha subcomplex subunit 6 [K03950]
  NDUFA7 (118725921): NADH dehydrogenase (ubiquinone) 1 alpha subcomplex subunit 7 [K03951]
  NDUFA8 (118716126): NADH dehydrogenase (ubiquinone) 1 alpha subcomplex subunit 8 [K03952]
  NDUFA9 (118728826): NADH dehydrogenase (ubiquinone) 1 alpha subcomplex subunit 9 [K03953]
  NDUFA10 (118709207): NADH dehydrogenase (ubiquinone) 1 alpha subcomplex subunit 10 [K03954]
  NDUFAB1 (118731596): NADH dehydrogenase (ubiquinone) 1 alpha/beta subcomplex 1, acyl-carrier protein [K03955]
  NDUFA11 (118731422): NADH dehydrogenase (ubiquinone) 1 alpha subcomplex subunit 11 [K03956]
  NDUFB1 (118704211): NADH dehydrogenase (ubiquinone) 1 beta subcomplex subunit 1 [K03957]
  118706341: NADH dehydrogenase (ubiquinone) 1 beta subcomplex subunit 1 [K03957]
  NDUFB2 (118713927): NADH dehydrogenase (ubiquinone) 1 beta subcomplex subunit 2 [K03958]
  NDUFB3 (118709138): NADH dehydrogenase (ubiquinone) 1 beta subcomplex subunit 3 [K03959]
  118726295: NADH dehydrogenase (ubiquinone) 1 beta subcomplex subunit 3 [K03959]
  118711291: NADH dehydrogenase (ubiquinone) 1 beta subcomplex subunit 4 [K03960]
  NDUFB4 (118724701): NADH dehydrogenase (ubiquinone) 1 beta subcomplex subunit 4 [K03960]
  NDUFB5 (118722917): NADH dehydrogenase (ubiquinone) 1 beta subcomplex subunit 5 [K03961]
  NDUFB6 (118716424): NADH dehydrogenase (ubiquinone) 1 beta subcomplex subunit 6 [K03962]
  NDUFB7 (118706497): NADH dehydrogenase (ubiquinone) 1 beta subcomplex subunit 7 [K03963]
  NDUFB8 (118719413): NADH dehydrogenase (ubiquinone) 1 beta subcomplex subunit 8 [K03964]
  NDUFB9 (118718409): NADH dehydrogenase (ubiquinone) 1 beta subcomplex subunit 9 [K03965]
  NDUFB10 (118703022): NADH dehydrogenase (ubiquinone) 1 beta subcomplex subunit 10 [K03966]
  NDUFC1 (118711616): NADH dehydrogenase (ubiquinone) 1 subunit C1 [K03967]
  NDUFC2 (118712788): NADH dehydrogenase (ubiquinone) 1 subunit C2 [K03968]
  118721875: NADH dehydrogenase (ubiquinone) 1 subunit C2 [K03968]
  ATF4 (118728295): cyclic AMP-dependent transcription factor ATF-4 [K04374]
  FOS (118715156): proto-oncogene c-Fos [K04379]
  IL1A (118717645): interleukin-1 alpha [K04383]
  FASLG (118721567): tumor necrosis factor ligand superfamily member 6 [K04389]
  FAS (118719270): tumor necrosis factor receptor superfamily member 6 [K04390]
  RAC1 (118710908): ras-related C3 botulinum toxin substrate 1 isoform X1 [K04392]
  CDC42 (118722445): cell division control protein 42 homolog isoform X1 [K04393]
  CASP7 (118719495): caspase-7 isoform X1 [K04397; EC 3.4.22.60]
  CASP8 (118709494): caspase-8 [K04398; EC 3.4.22.61]
  MAP3K11 (118706871): mitogen-activated protein kinase kinase kinase 11 isoform X1 [K04419; EC 2.7.11.25]
  MAP3K5 (118705482): mitogen-activated protein kinase kinase kinase 5 isoform X1 [K04426; EC 2.7.11.25]
  MAPK9 (118725940): mitogen-activated protein kinase 9 isoform X1 [K04440; EC 2.7.11.24]
  MAPK10 (118728660): mitogen-activated protein kinase 10 isoform X1 [K04440; EC 2.7.11.24]
  MAPK8 (118732117): mitogen-activated protein kinase 8 isoform X1 [K04440; EC 2.7.11.24]
  MAPK13 (118705126): mitogen-activated protein kinase 13 [K04441; EC 2.7.11.24]
  MAPK14 (118705127): mitogen-activated protein kinase 14 isoform X1 [K04441; EC 2.7.11.24]
  MAPK12 (118714740): mitogen-activated protein kinase 12 [K04441; EC 2.7.11.24]
  MAPK11 (118714741): mitogen-activated protein kinase 11 isoform X1 [K04441; EC 2.7.11.24]
  JUN (118722794): transcription factor AP-1 [K04448]
  DDIT3 (118730280): DNA damage-inducible transcript 3 protein [K04452]
  AKT2 (118702383): RAC-beta serine/threonine-protein kinase [K04456; EC 2.7.11.1]
  AKT1 (118714856): RAC-alpha serine/threonine-protein kinase isoform X1 [K04456; EC 2.7.11.1]
  AKT3 (118727672): RAC-gamma serine/threonine-protein kinase isoform X1 [K04456; EC 2.7.11.1]
  IL1B (118717646): interleukin-1 beta isoform X1 [K04519]
  INS (118713982): insulin [K04526]
  INSR (118725880): insulin receptor isoform X1 [K04527; EC 2.7.10.1]
  SOCS3 (118704555): suppressor of cytokine signaling 3 [K04696]
  BID (118728790): BH3-interacting domain death agonist isoform X1 [K04726]
  RELA (118706879): transcription factor p65 isoform X1 [K04735]
  IL6R (118721708): interleukin 6 receptor [K05055]
  LEPR (118722779): leptin receptor [K05062]
  IL6 (118714203): interleukin-6 [K05405]
  LEP (118711013): leptin [K05424]
  ITCH (118708400): E3 ubiquitin-protein ligase Itchy homolog isoform X1 [K05632; EC 2.3.2.26]
  IRS2 (118730740): insulin receptor substrate 2 isoform X1 [K07187]
  SREBF1 (118726926): sterol regulatory element-binding protein 1 isoform X1 [K07197]
  PRKAA1 (118703868): 5'-AMP-activated protein kinase catalytic subunit alpha-1 isoform X1 [K07198; EC 2.7.11.31]
  PRKAA2 (118722747): 5'-AMP-activated protein kinase catalytic subunit alpha-2 isoform X1 [K07198; EC 2.7.11.31]
  PRKAB2 (118721717): 5'-AMP-activated protein kinase, regulatory beta subunit [K07199]
  PRKAB1 (118725279): 5'-AMP-activated protein kinase, regulatory beta subunit [K07199]
  PRKAG2 (118704752): 5'-AMP-activated protein kinase, regulatory gamma subunit [K07200]
  PRKAG3 (118717012): 5'-AMP-activated protein kinase, regulatory gamma subunit [K07200]
  PRKAG1 (118730321): 5'-AMP-activated protein kinase, regulatory gamma subunit [K07200]
  IKBKB (118728482): inhibitor of nuclear factor kappa-B kinase subunit beta isoform X1 [K07209; EC 2.7.11.10]
  PPARA (118708781): peroxisome proliferator-activated receptor alpha [K07294]
  ADIPOQ (118723927): adiponectin [K07296]
  ADIPOR1 (118710498): adiponectin receptor [K07297]
  118723945: adiponectin receptor [K07297]
  ADIPOR2 (118728339): adiponectin receptor [K07297]
  118719546: cytochrome P450 2E1 [K07415; EC 1.14.14.-]
  RXRA (118707032): retinoic acid receptor RXR-alpha [K08524]
  PPARG (118715228): peroxisome proliferator-activated receptor gamma isoform X1 [K08530]
  NR1H3 (118713532): oxysterols receptor LXR-alpha isoform X1 [K08536]
  118717745: cytochrome c-like [K08738]
  118727795: cytochrome c [K08738]
  GSK3A (118702311): glycogen synthase kinase-3 alpha isoform X1 [K08822; EC 2.7.11.26]
  ERN1 (118726373): serine\/threonine-protein kinase\/endoribonuclease IRE1 isoform X1 [K08852; EC 2.7.11.1, 3.1.26.-]
  EIF2AK3 (118722681): eukaryotic translation initiation factor 2-alpha kinase 3 isoform X1 [K08860; EC 2.7.11.1]
  XBP1 (118725347): LOW QUALITY PROTEIN: X-box-binding protein 1 [K09027]
  CEBPA (118720508): CCAAT/enhancer-binding protein alpha [K09055]
  MLXIPL (118703811): carbohydrate-responsive element-binding protein isoform X1 [K09113]
  MLXIP (118725258): MLX-interacting protein [K09113]
  MLX (118726369): max-like protein X isoform X1 [K09113]
  CXCL8 (118709059): interleukin-8 [K10030]
  NDUFB11 (118731792): NADH dehydrogenase (ubiquinone) 1 beta subcomplex subunit 11 [K11351]
  118726913: NADH dehydrogenase (ubiquinone) 1 alpha subcomplex subunit 12 [K11352]
  NDUFA12 (118730661): NADH dehydrogenase (ubiquinone) 1 alpha subcomplex subunit 12 [K11352]
  NDUFA13 (118726099): NADH dehydrogenase (ubiquinone) 1 alpha subcomplex subunit 13 [K11353]
  PKLR (118721629): pyruvate kinase PKLR isoform X1 [K12406; EC 2.7.1.40]
  TGFB1 (118702316): transforming growth factor beta-1 proprotein isoform X1 [K13375]
  IRS1 (118709201): insulin receptor substrate 1 [K16172]
  BCL2L11 (118717677): bcl-2-like protein 11 isoform X1 [K16341]

Name of this pathway: Non-alcoholic fatty liver disease - Pipistrellus kuhlii (Kuhl's pipistrelle)
KEGG pathway pkl04932
Class: Human Diseases > Endocrine and metabolic disease

Non-alcoholic fatty liver disease (NAFLD) represents a spectrum ranging from simple steatosis to more severe steatohepatitis with hepatic inflammation and fibrosis, known as nonalcoholic steatohepatitis (NASH). NASH may further lead to cirrhosis and hepatocellular carcinoma (HCC). This map shows a stage-dependent progression of NAFLD. In the first stage of NAFLD, excess lipid accumulation has been demonstrated. The main cause is the induction of insulin resistance, which leads to a defect in insulin suppression of free fatty acids (FAAs) disposal. In addition, two transcription factors, SREBP-1c and PPAR-alpha, activate key enzymes of lipogenesis and increase the synthesis of FAAs in liver. In the second stage, as a consequence of the progression to NASH, the production of reactive oxygen species (ROS) is enhanced due to oxidation stress through mitochondrial beta-oxidation of fatty acids and endoplamic reticulum (ER) stress, leading to lipid peroxidation. The lipid peroxidation can further cause the production of cytokines (Fas ligand, TNF-alpha, IL-8 and TGF), promoting cell death, inflammation and fibrosis. The activation of JNK, which is induced by ER stress, TNF-alpha and FAAs, is also associated with NAFLD progression. Increased JNK promotes cytokine production and initiation of HCC.
